One subsystem of EMBL GEMs Acuticoccus yangtzensis JL1095, a genome-scale metabolic model of Acuticoccus yangtzensis JL1095: 44 reactions and 38 genes.
The model file names no subsystems; reactions are grouped by the subsystem or pathway that their identifiers have in BiGG, VMH, KEGG or MetaCyc, so a group may be only a fragment of its pathway.

- N2-Acetyl-L-ornithine + H2O → Acetate + Ornithine in the cytosol. Acetylornithine deacetylase (EC 3.5.1.16), encoded by WP_075222512.1.
- Carbamoyl phosphate + Ornithine ⇌ L-Citrulline + H+ + Phosphate in the cytosol. Ornithine carbamoyltransferase (EC 2.1.3.3), encoded by WP_075222008.1.
- L-Aspartate + ATP + L-Citrulline → AMP + N(omega)-(L-Arginino)succinate + H+ + Diphosphate in the cytosol. Argininosuccinate synthase (EC 6.3.4.5), encoded by WP_075221981.1.
- N(omega)-(L-Arginino)succinate ⇌ L-Arginine + Fumarate in the cytosol. Argininosuccinate lyase (EC 4.3.2.1), encoded by WP_075222305.1.
- L-Arginine + Pyruvate ⇌ L-Alanine + 2-Oxoarginine in the cytosol. L Arginine pyruvate transaminase (EC 2.6.1.84), encoded by WP_075219734.1.
- H+ + 2-Oxoarginine → CO2 + 4-Guanidinobutanal in the cytosol. Oxoarginine decarboxylase (EC 4.1.1.75), no gene assigned.
- H2O + NAD+ + 4-Guanidinobutanal → 2 H+ + NADH + 4 Guanidinobutanoate in the cytosol. 4 Guanidinobutanoate (EC 1.2.1.54), encoded by WP_075220558.1.
- H2O + 4 Guanidinobutanoate → 4-Aminobutanoate + Urea in the cytosol. 4-Guanidinobutanoate amidinohydrolase (EC 3.5.3.7), encoded by WP_083660226.1.
- 4-Aminobutanoate + 2-Oxoglutarate → L-Glutamate + Succinic semialdehyde in the cytosol. 4-aminobutyrate transaminase (EC 2.6.1.19), encoded by WP_075219661.1 or WP_075222009.1.
- Acetyl-CoA + L-Glutamate → N-Acetyl-L-glutamate + CoA + H+ in the cytosol. N-acetylglutamate synthase (EC 2.3.1.1), encoded by WP_075221890.1.
- N-Acetyl-L-glutamate + ATP → N-Acetyl-L-glutamyl 5-phosphate + ADP in the cytosol. Acetylglutamate kinase (EC 2.7.2.8), encoded by WP_075221909.1.
- N-Acetyl-L-glutamate 5-semialdehyde + NADP+ + Phosphate ⇌ N-Acetyl-L-glutamyl 5-phosphate + H+ + NADPH in the cytosol. N-acetyl-g-glutamyl-phosphate reductase (EC 1.2.1.38), no gene assigned.
- N2-Acetyl-L-ornithine + 2-Oxoglutarate ⇌ N-Acetyl-L-glutamate 5-semialdehyde + L-Glutamate in the cytosol. Acetylornithine transaminase (EC 2.6.1.11), encoded by WP_075222009.1.
- N-Acetyl-L-glutamate 5-semialdehyde + H2O → Acetate + L-Glutamate 5-semialdehyde in the cytosol. N-acetylornithine deacetylase, encoded by WP_075222512.1.
- L-Glutamate 5-semialdehyde → 1-Pyrroline-5-carboxylate + H+ + H2O in the cytosol. L-glutamate 5-semialdehyde dehydratase (spontaneous), spontaneous (no gene).
- 1-Pyrroline-5-carboxylate + 2 H2O + NAD+ → L-Glutamate + H+ + NADH in the cytosol. 1-pyrroline-5-carboxylate dehydrogenase (EC 1.5.1.12), encoded by WP_075222284.1.
- ATP + L-Glutamate → ADP + L-Glutamate 5-phosphate in the cytosol. Glutamate 5-kinase (EC 2.7.2.11), encoded by WP_075221849.1.
- L-Glutamate 5-phosphate + H+ + NADPH → L-Glutamate 5-semialdehyde + NADP+ + Phosphate in the cytosol. Glutamate-5-semialdehyde dehydrogenase (EC 1.2.1.41), encoded by WP_075221618.1.
- L-Glutamate + 2-keto-4-methylthiobutyrate → 2-Oxoglutarate + L-Methionine in the cytosol. 2-keto-4-methylthiobutyrate transamination (EC 2.6.1.5, 2.6.1.57), encoded by WP_075222644.1.
- 2-Oxoglutarate + Ornithine → L-Glutamate + L-Glutamate 5-semialdehyde in the cytosol. Ornithine transaminase (EC 2.6.1.13), encoded by WP_075222009.1.
- 2-Oxoglutarate + Putrescine → 4-Aminobutanal + L-Glutamate in the cytosol. Putrescine Transaminase (EC 2.6.1.82), no gene assigned.
- 4-Aminobutanal + H2O + NAD+ → 4-Aminobutanoate + 2 H+ + NADH in the cytosol. Aminobutyraldehyde dehydrogenase (EC 1.2.1.3), encoded by WP_075220558.1 or WP_075222816.1.
- 2-Oxoglutarate + N2-Succinyl-L-ornithine → L-Glutamate + N2-Succinyl-L-glutamate 5-semialdehyde in the cytosol. Succinylornithine transaminase (EC 2.6.1.81), encoded by WP_075222009.1.
- H2O + NAD+ + N2-Succinyl-L-glutamate 5-semialdehyde → 2 H+ + NADH + N2-Succinyl-L-glutamate in the cytosol. Succinylglutamic semialdehyde dehydrogenase (EC 1.2.1.71), no gene assigned.
- H2O + N2-Succinyl-L-glutamate → L-Glutamate + Succinate in the cytosol. Succinylglutamate desuccinylase (EC 3.5.1.96), no gene assigned.
- 1-Pyrroline-5-carboxylate + 2 H+ + NADPH → NADP+ + L-Proline in the cytosol. Pyrroline-5-carboxylate reductase (EC 1.5.1.2), encoded by WP_083660184.1 or WP_083660589.1.
- FAD + L-Proline → 1-Pyrroline-5-carboxylate + FADH2 + H+ in the cytosol. Proline dehydrogenase (EC 1.5.99.8), encoded by WP_075222284.1.
- H+ + NADH + Succinic semialdehyde ⇌ Gamma-hydroxybutyrate + NAD+ in the cytosol. Gamma-hydroxybutyrate dehydrogenase (NADH) (EC 1.1.1.61), encoded by WP_075222817.1.
- H2O + NAD+ + Succinic semialdehyde → 2 H+ + NADH + Succinate in the cytosol. Succinate-semialdehyde dehydrogenase (NAD) (EC 1.2.1.24), encoded by WP_075219477.1 or WP_075220478.1 or WP_083660092.1.
- H2O + NADP+ + Succinic semialdehyde → 2 H+ + NADPH + Succinate in the cytosol. Succinate-semialdehyde dehydrogenase (NADP) (EC 1.2.1.79), encoded by WP_075219477.1 or WP_075221666.1 or WP_083660092.1.
- L-Arginine + Succinyl-CoA → CoA + H+ + N2-Succinyl-L-arginine in the cytosol. Arginine succinyltransferase (EC 2.3.1.109), no gene assigned.
- 2 H+ + 2 H2O + N2-Succinyl-L-arginine → CO2 + 2 Ammonium + N2-Succinyl-L-ornithine in the cytosol. Succinylarginine dihydrolase (EC 3.5.3.23), encoded by WP_075222009.1.
- Ornithine → Ammonium + L-Proline in the cytosol. Ornithine cyclodeaminase (EC 4.3.1.12), encoded by WP_075220345.1.
- H+ + Ornithine → CO2 + Putrescine in the cytosol. Ornithine Decarboxylase (EC 4.1.1.17), encoded by WP_075219563.1.
- S-Adenosylmethioninamine + Putrescine → 5-Methylthioadenosine + H+ + Spermidine in the cytosol. Spermidine synthase (EC 2.5.1.16), encoded by WP_075220848.1.
- 5-Methylthioadenosine + H2O → 5-Methylthio-D-ribose + Adenine in the cytosol. Methylthioadenosine nucleosidase (EC 3.2.2.9), encoded by WP_075221809.1.
- 5-Methylthioadenosine + Phosphate → Adenine + 5-Methylthio-5-deoxy-D-ribose 1-phosphate in the cytosol. 5  methylthioadenosine phosphorylase (EC 2.4.2.28), encoded by WP_075221820.1.
- 5-Methylthio-5-deoxy-D-ribose 1-phosphate ⇌ 5-Methylthio-5-deoxy-D-ribulose 1-phosphate in the cytosol. 5-methylthioribose-1-phosphate isomerase (EC 5.3.1.23), encoded by WP_075219107.1.
- 5-Methylthio-5-deoxy-D-ribulose 1-phosphate → H2O + 2,3-diketo-5-methylthio-1-phosphopentane in the cytosol. 5-Methylthio-5-deoxy-D-ribulose 1-phosphate dehydratase (EC 4.2.1.109), no gene assigned.
- H2O + O2 + 2,3-diketo-5-methylthio-1-phosphopentane → Formate + 2 H+ + Phosphate + 2-keto-4-methylthiobutyrate in the cytosol. 2,3-diketo-5-methylthio-1-phosphopentane degradation reaction, no gene assigned.
- S-Adenosyl-L-methionine + H+ → S-Adenosylmethioninamine + CO2 in the cytosol. Adenosylmethionine decarboxylase (EC 4.1.1.50), encoded by WP_075221175.1.
- Agmatine + H2O → Putrescine + Urea in the cytosol. Agmatinase (EC 3.5.3.11), encoded by WP_075219930.1 or WP_075220063.1.
- H2O + L-Prolinylglycine → Glycine + L-Proline in the cytosol. Aminopeptidase (pro-gly), encoded by WP_075221377.1 or WP_075222943.1 or WP_083660181.1.
- 2 ATP + L-Glutamine + H2O + Bicarbonate → 2 ADP + Carbamoyl phosphate + L-Glutamate + 2 H+ + Phosphate in the cytosol. Carbamoyl-phosphate synthase (glutamine-hydrolysing) (EC 6.3.5.5), encoded by WP_075220623.1 or WP_075222182.1 or WP_075222262.1 or (WP_075222182.1 and WP_075222262.1).

Subsystem: Arginine and proline metabolism